Organism: Amycolatopsis pithecellobii. Proteins placed by automatic annotation (unreviewed entries).

Member: UDP-glucose--hexose-1-phosphate uridylyltransferase (EC 2.7.7.12). Genes: galT (GKO32_25580, A0A6N7Z659)
  alpha-D-galactose 1-phosphate + UDP-alpha-D-glucose = alpha-D-glucose 1-phosphate + UDP-alpha-D-galactose [RHEA:13989]
Member: UDP-glucose 4-epimerase (EC 5.1.3.2). Genes: galE (GKO32_06065, A0A6N7YNU4)
  UDP-alpha-D-glucose = UDP-alpha-D-galactose [RHEA:22168]

Pathway: galactose metabolism (carbohydrate metabolism) in Amycolatopsis pithecellobii.
